Nucleotide Salvage Pathway in Microtetraspora glauca NRRL B 3735
Subsystem of EMBL GEMs Microtetraspora glauca NRRL B 3735, a genome-scale metabolic model of Microtetraspora glauca NRRL B 3735. It holds 106 reactions and 71 genes.
The model file names no subsystems; reactions are grouped by the subsystem or pathway that their identifiers have in BiGG, VMH, KEGG or MetaCyc, so a group may be only a fragment of its pathway.

- 2',3'-Cyclic UMP + H2O → 3'-UMP + H+ in the periplasm. 2',3'-cyclic-nucleotide phosphodiesterase (UMP) (periplasm) (EC 3.1.4.16), encoded by WP_030492911.1.
- 3'-UMP + H2O → Phosphate + Uridine in the periplasm. 3'-nucleotidase (UMP) (periplasm) (EC 3.1.3.6), encoded by WP_030492911.1.
- 2',3'-Cyclic CMP + H2O → 3'-cmp + H+ in the periplasm. 2',3'-cyclic-nucleotide phosphodiesterase (CMP) (periplasm) (EC 3.1.4.16), encoded by WP_030492911.1.
- 3'-cmp + H2O → Cytidine + Phosphate in the periplasm. 3'-nucleotidase (CMP) (periplasm) (EC 3.1.3.6), encoded by WP_030492911.1.
- 2',3'-Cyclic AMP + H2O → 3'-AMP + H+ in the periplasm. 2',3'-cyclic-nucleotide phosphodiesterase (AMP) (periplasm) (EC 3.1.4.16), encoded by WP_030492911.1.
- 3'-AMP + H2O → Adenosine + Phosphate in the periplasm. 3'-nucleotidase (AMP) (periplasm) (EC 3.1.3.6), encoded by WP_030492911.1.
- 2',3'-Cyclic GMP + H2O → 3'-GMP + H+ in the periplasm. 2',3'-cyclic-nucleotide phosphodiesterase (GMP) (periplasm) (EC 3.1.4.16), encoded by WP_030492911.1.
- 3'-GMP + H2O → Guanosine + Phosphate in the periplasm. 3'-nucleotidase (GMP) (periplasm) (EC 3.1.3.6), encoded by WP_030492911.1.
- AMP + ATP ⇌ 2 ADP in the cytosol. Adenylate kinase (EC 2.7.4.3), encoded by WP_030494266.1.
- AMP + GTP ⇌ ADP + GDP in the cytosol. Adentylate kinase (GTP) (EC 2.7.4.4), encoded by WP_030494266.1.
- ATP → CAMP + Diphosphate in the cytosol. Adenylate cyclase (EC 4.6.1.1), encoded by WP_030497186.1 or WP_081958857.1 or WP_081959618.1.
- CAMP + H2O → AMP + H+ in the cytosol. 3',5'-cyclic-nucleotide phosphodiesterase (EC 3.1.4.53), encoded by WP_030497063.1.
- ADPribose + H2O → AMP + 2 H+ + Alpha-D-Ribose 5-phosphate in the cytosol. ADPribose diphosphatase (EC 3.6.1.13), encoded by WP_030493503.1 or WP_030494524.1 or WP_030494533.1 or WP_030498087.1 or WP_051788022.1.
- ATP + H+ + H2O → ITP + Ammonium in the cytosol. ATP amine hydrolysis (spontaneous) (EC 3.5.4.18), spontaneous (no gene).
- AMP + ITP ⇌ ADP + IDP in the cytosol. Adentylate kinase (ITP), encoded by WP_030494266.1.
- H2O + ITP → H+ + IDP + Phosphate in the cytosol. Nucleoside-triphosphatase (ITP) (EC 3.6.1.5), encoded by WP_030492729.1 or WP_030497420.1.
- H2O + ITP → H+ + IMP + Diphosphate in the cytosol. Nucleoside triphosphate pyrophosphorylase (itp) (EC 3.6.1.8), encoded by WP_030496699.1 or WP_030497531.1.
- Cytosine + H+ + H2O → Ammonium + Uracil in the cytosol. Cytosine deaminase (EC 3.5.4.1), encoded by WP_030494205.1 or WP_030497646.1 or WP_051787668.1 or WP_081958887.1.
- 5-Phospho-alpha-D-ribose 1-diphosphate + Uracil → Diphosphate + UMP in the cytosol. Uracil phosphoribosyltransferase (EC 2.4.2.9), encoded by WP_030493605.1 or WP_030493891.1.
- H2O + UMP → Phosphate + Uridine in the cytosol. 5'-nucleotidase (UMP) (EC 3.1.3.5), encoded by WP_030492911.1 or WP_030496947.1.
- ATP + Uridine → ADP + H+ + UMP in the cytosol. Uridine kinase  ATPUridine (EC 2.7.1.48), encoded by WP_030494575.1 or WP_081959460.1.
- ATP + UMP ⇌ ADP + UDP in the cytosol. UMP kinase (EC 2.7.4.4), encoded by WP_030494517.1 or WP_030497437.1.
- GTP + Uridine → GDP + H+ + UMP in the cytosol. Uridine kinase (GTP:Uridine) (EC 2.7.1.48), encoded by WP_030494575.1 or WP_081959460.1.
- ATP + CMP ⇌ ADP + CDP in the cytosol. Cytidylate kinase (CMP) (EC 2.7.4.25), encoded by WP_030494517.1.
- ATP + CDP ⇌ ADP + CTP in the cytosol. Nucleoside-diphosphate kinase (ATP:CDP) (EC 2.7.4.6), encoded by WP_030494077.1.
- CTP + H2O → CDP + H+ + Phosphate in the cytosol. Nucleoside-triphosphatase (CTP) (EC 3.6.1.5), encoded by WP_030492729.1 or WP_030497420.1.
- CDP + Reduced thioredoxin → DCDP + H2O + Oxidized thioredoxin in the cytosol. Ribonucleoside-diphosphate reductase (CDP) (EC 1.17.4.1), encoded by WP_030493773.1 or WP_030495088.1 or WP_030496195.1 or (WP_030492714.1 and WP_030492715.1).
- ATP + DCMP ⇌ ADP + DCDP in the cytosol. Cytidylate kinase (dCMP) (EC 2.7.4.25), encoded by WP_030494517.1.
- ATP + DCDP ⇌ ADP + DCTP in the cytosol. Nucleoside-diphosphate kinase (ATP:dCDP) (EC 2.7.4.6), encoded by WP_030494077.1.
- DCTP + H+ + H2O → DUTP + Ammonium in the cytosol. DCTP deaminase (EC 3.5.4.13), encoded by WP_030495892.1.
- DUTP + H2O → DUMP + H+ + Diphosphate in the cytosol. DUTP diphosphatase (EC 3.6.1.23), encoded by WP_030496292.1 or WP_030496699.1.
- DUMP + H2O → Deoxyuridine + Phosphate in the cytosol. 5'-nucleotidase (dUMP) (EC 3.1.3.89), encoded by WP_030492911.1 or WP_030496947.1.
- ATP + Deoxyuridine → ADP + DUMP + H+ in the cytosol. Deoxyuridine kinase (ATP:Deoxyuridine) (EC 2.7.1.21), encoded by WP_030495124.1.
- ATP + DUDP ⇌ ADP + DUTP in the cytosol. Nucleoside-diphosphate kinase (ATP:dUDP) (EC 2.7.4.6), encoded by WP_030494077.1.
- DCTP + H2O → DCMP + H+ + Diphosphate in the cytosol. Nucleoside triphosphate pyrophosphorylase (dctp) (EC 3.6.1.65), encoded by WP_030493488.1 or WP_030496699.1 or WP_030498292.1 or WP_051788022.1.
- DCMP + H2O → Deoxycytidine + Phosphate in the cytosol. 5'-nucleotidase (dCMP) (EC 3.1.3.89), encoded by WP_030492911.1.
- CTP + H2O → CMP + H+ + Diphosphate in the cytosol. Nucleoside triphosphate pyrophosphorylase (ctp) (EC 3.6.1.8), encoded by WP_030493488.1 or WP_030496699.1 or WP_030498292.1 or WP_051788022.1.
- 2 GTP → 2 Diphosphate + Cyclic diguanosine monophosphate in the cytosol. Diguanylate cyclase, encoded by WP_030492503.1 or WP_030492659.1 or WP_030495251.1 or WP_030495591.1 or WP_030496219.1 or WP_030497047.1 or WP_030497188.1 or WP_051788141.1 or WP_081958918.1.
- GTP + 2 H2O → GMP + 2 H+ + 2 Phosphate in the cytosol. GTP diphosphohydrolase (EC 3.6.1.5), encoded by WP_030493582.1.
- ATP + GMP ⇌ ADP + GDP in the cytosol. Guanylate kinase (GMP:ATP) (EC 2.7.4.8), encoded by WP_030493614.1.
- GMP + H2O → Guanosine + Phosphate in the cytosol. 5'-nucleotidase (GMP) (EC 3.1.3.5), encoded by WP_030492911.1.
- Guanosine + Phosphate ⇌ Guanine + Alpha-D-Ribose 1-phosphate in the cytosol. Purine-nucleoside phosphorylase (Guanosine) (EC 2.4.2.15), encoded by WP_030497174.1.
- Guanine + H+ + H2O → Ammonium + Xanthine in the cytosol. Guanine deaminase (EC 3.5.4.3), encoded by WP_030496669.1.
- Phosphate + Xanthosine ⇌ Alpha-D-Ribose 1-phosphate + Xanthine in the cytosol. Purine-nucleoside phosphorylase (Xanthosine) (EC 2.4.2.1), encoded by WP_030497174.1.
- Adenosine + Phosphate ⇌ Adenine + Alpha-D-Ribose 1-phosphate in the cytosol. Purine-nucleoside phosphorylase (Adenosine) (EC 2.4.2.1), encoded by WP_030497174.1.
- Adenine + 5-Phospho-alpha-D-ribose 1-diphosphate → AMP + Diphosphate in the cytosol. Adenine phosphoribosyltransferase (EC 2.4.2.8), encoded by WP_030493581.1.
- Deoxyadenosine + Phosphate ⇌ 2-Deoxy-D-ribose 1-phosphate + Adenine in the cytosol. Purine-nucleoside phosphorylase (Deoxyadenosine) (EC 2.4.2.1), encoded by WP_030497174.1.
- Deoxyguanosine + Phosphate ⇌ 2-Deoxy-D-ribose 1-phosphate + Guanine in the cytosol. Purine-nucleoside phosphorylase (Deoxyguanosine) (EC 2.4.2.4), encoded by WP_030497174.1.
- Deoxyinosine + Phosphate ⇌ 2-Deoxy-D-ribose 1-phosphate + Hypoxanthine in the cytosol. Purine-nucleoside phosphorylase (Deoxyinosine) (EC 2.4.2.4), encoded by WP_030497174.1.
- Phosphate + Thymidine ⇌ 2-Deoxy-D-ribose 1-phosphate + Thymine in the cytosol. Thymidine phosphorylase (EC 2.4.2.4), encoded by WP_030496860.1.
- H2O + Hypoxanthine + Nicotinamide adenine dinucleotide → H+ + Nicotinamide adenine dinucleotide - reduced + Xanthine in the cytosol. Hypoxanthine dehydrogenase (EC 1.17.1.4), encoded by WP_030497401.1 or WP_030497403.1 or (WP_030493240.1 and WP_036413840.1).
- H2O + Nicotinamide adenine dinucleotide + Xanthine → H+ + Nicotinamide adenine dinucleotide - reduced + Urate in the cytosol. Xanthine dehydrogenase (EC 1.17.1.4), encoded by WP_030497261.1 or WP_030497401.1 or WP_030497403.1 or (WP_030493240.1 and WP_036413840.1).
- 5-Phospho-alpha-D-ribose 1-diphosphate + Xanthine → Diphosphate + Xanthosine 5'-phosphate in the cytosol. Xanthine phosphoribosyltransferase (EC 2.4.2.8), encoded by WP_030495891.1.
- H2O + Xanthosine 5'-phosphate → Phosphate + Xanthosine in the cytosol. 5'-nucleotidase (XMP) (EC 3.1.3.5), encoded by WP_030492911.1.
- Hypoxanthine + 5-Phospho-alpha-D-ribose 1-diphosphate → IMP + Diphosphate in the cytosol. Hypoxanthine phosphoribosyltransferase (Hypoxanthine) (EC 2.4.2.8), encoded by WP_030219931.1 or WP_030495891.1.
- Inosine + Phosphate ⇌ Hypoxanthine + Alpha-D-Ribose 1-phosphate in the cytosol. Purine-nucleoside phosphorylase (Inosine) (EC 2.4.2.15), encoded by WP_030497174.1.
- Guanine + 5-Phospho-alpha-D-ribose 1-diphosphate → GMP + Diphosphate in the cytosol. Guanine phosphoribosyltransferase (EC 2.4.2.8), encoded by WP_030219931.1 or WP_030495891.1.
- GTP + H+ + H2O → Ammonium + XTP in the cytosol. GTP amine hydrolysis (spontaneous), spontaneous (no gene).
- H2O + XTP → H+ + Diphosphate + Xanthosine 5'-phosphate in the cytosol. Nucleoside triphosphate pyrophosphorylase (xtp) (EC 3.6.1.66), encoded by WP_030497531.1.
- GTP → 3',5'-Cyclic GMP + Diphosphate in the cytosol. Guanylate cyclase (EC 4.6.1.2), encoded by WP_081958857.1.
- 3',5'-Cyclic GMP + H2O → GMP + H+ in the cytosol. 3',5'-cyclic-nucleotide phosphodiesterase (EC 3.1.4.35), encoded by WP_030497063.1.
- H2O + 5-Phosphoguanylyl(3->5)guanosine → 2 GMP + H+ in the cytosol. Linear diguanylate phosphodiesterase, no gene assigned.
- ATP + GDP ⇌ ADP + GTP in the cytosol. Nucleoside-diphosphate kinase (ATP:GDP) (EC 2.7.4.6), encoded by WP_030494077.1.
- ATP + UDP ⇌ ADP + UTP in the cytosol. Nucleoside-diphosphate kinase (ATP:UDP) (EC 2.7.4.6), encoded by WP_030494077.1.
- H2O + UTP → H+ + Diphosphate + UMP in the cytosol. Nucleoside triphosphate pyrophosphorylase (utp) (EC 3.6.1.8), encoded by WP_030496699.1.
- ATP + H+ + Nicotinate D-ribonucleotide ⇌ Deamino-NAD+ + Diphosphate in the cytosol. Nicotinate-nucleotide adenylyltransferase (EC 2.7.7.18), encoded by WP_030494104.1.
- H2O + Xanthosine 5'-phosphate → Phosphate + Xanthosine in the periplasm. 5'-nucleotidase (XMP) (EC 3.1.3.5), encoded by WP_030495516.1.
- H2O + IMP → Inosine + Phosphate in the periplasm. 5'-nucleotidase (IMP) (EC 3.1.3.5), encoded by WP_030495516.1.
- H2O + UMP → Phosphate + Uridine in the periplasm. 5'-nucleotidase (UMP) (EC 3.1.3.5), encoded by WP_030495516.1.
- DCMP + H2O → Deoxycytidine + Phosphate in the periplasm. 5'-nucleotidase (dCMP) (EC 3.1.3.89), encoded by WP_030495516.1.
- CMP + H2O → Cytidine + Phosphate in the cytosol. 5'-nucleotidase (CMP) (EC 3.1.3.91), encoded by WP_030492911.1 or WP_063835272.1.
- Cytidine + H+ + H2O → Ammonium + Uridine in the cytosol. Cytidine deaminase (EC 3.5.4.5), encoded by WP_036416033.1.
- ATP + Cytidine → ADP + CMP + H+ in the cytosol. ATP:cytidine 5'-phosphotransferase (EC 2.7.1.48), encoded by WP_030494575.1.
- Cytidine + GTP → CMP + GDP + H+ in the cytosol. Cytidine kinase (GTP) (EC 2.7.1.48), encoded by WP_030494575.1 or WP_081959460.1.
- CMP + H2O → Cytidine + Phosphate in the periplasm. 5'-nucleotidase (CMP) (EC 3.1.3.91), encoded by WP_030495516.1.
- DTMP + H2O → Phosphate + Thymidine in the periplasm. 5'-nucleotidase (dTMP) (EC 3.1.3.89), encoded by WP_030495516.1.
- DAMP + H2O → Deoxyadenosine + Phosphate in the periplasm. 5'-nucleotidase (dAMP) (EC 3.1.3.89), encoded by WP_030495516.1.
- AMP + H2O → Adenosine + Phosphate in the cytosol. 5'-nucleotidase (AMP) (EC 3.1.3.5), encoded by WP_030492911.1 or WP_063835272.1.
- Adenosine + H+ + H2O → Inosine + Ammonium in the cytosol. Adenosine deaminase (EC 3.5.4.4), encoded by WP_030494134.1 or WP_030496870.1 or WP_030497455.1.
- Adenosine + ATP → ADP + AMP + H+ in the cytosol. Adenosine kinase (EC 2.7.1.74), encoded by WP_030494266.1 or WP_030495393.1 or WP_030496814.1.
- AMP + H2O → Adenosine + Phosphate in the periplasm. 5'-nucleotidase (AMP) (EC 3.1.3.5), encoded by WP_030495516.1.
- DGMP + H2O → Deoxyguanosine + Phosphate in the periplasm. 5'-nucleotidase (dGMP) (EC 3.1.3.89), encoded by WP_030495516.1.
- GMP + H2O → Guanosine + Phosphate in the periplasm. 5'-nucleotidase (GMP) (EC 3.1.3.5), encoded by WP_030495516.1.
- GTP + H2O → GDP + H+ + Phosphate in the cytosol. Nucleoside-triphosphatase (GTP) (EC 3.6.5.6), encoded by WP_030492729.1 or WP_030497420.1.
- GTP + H2O → GMP + H+ + Diphosphate in the cytosol. Nucleoside triphosphate pyrophosphorylase (gtp) (EC 3.6.1.8), encoded by WP_030496699.1.
- ATP + H2O → AMP + H+ + Diphosphate in the cytosol. Nucleoside triphosphate pyrophosphorylase (atp) (EC 3.6.1.8), encoded by WP_030496699.1.
- GTP + H2O → Guanosine + Inorganic triphosphate in the cytosol. Nucleoside triphosphate tripolyhydrolase, encoded by WP_030498028.1.
- ADP + Reduced thioredoxin → DADP + H2O + Oxidized thioredoxin in the cytosol. Ribonucleoside-diphosphate reductase (ADP) (EC 1.17.4.1), encoded by WP_030493773.1 or WP_030495088.1 or WP_030496195.1 or (WP_030492714.1 and WP_030492715.1).
- ATP + DAMP ⇌ ADP + DADP in the cytosol. Deoxyadenylate kinase (EC 2.7.4.3), encoded by WP_030493780.1 or WP_030494266.1.
- ATP + DADP ⇌ ADP + DATP in the cytosol. Nucleoside-diphosphate kinase (ATP:dADP) (EC 2.7.4.6), encoded by WP_030494077.1.
- DATP + H2O → DAMP + H+ + Diphosphate in the cytosol. Nucleoside triphosphate pyrophosphorylase (datp) (EC 3.6.1.19), encoded by WP_030496699.1.
- DAMP + H2O → Deoxyadenosine + Phosphate in the cytosol. 5'-nucleotidase (dAMP) (EC 3.1.3.89), encoded by WP_030492911.1.
- Deoxyadenosine + H+ + H2O → Deoxyinosine + Ammonium in the cytosol. Deoxyadenosine deaminase (EC 3.5.4.4), encoded by WP_030494134.1 or WP_030497455.1.
- GDP + Reduced thioredoxin → DGDP + H2O + Oxidized thioredoxin in the cytosol. Ribonucleoside-diphosphate reductase (GDP) (EC 1.17.4.1), encoded by WP_030493773.1 or WP_030495088.1 or WP_030496195.1 or (WP_030492714.1 and WP_030492715.1).
- ATP + DGMP ⇌ ADP + DGDP in the cytosol. Deoxyguanylate kinase (dGMP:ATP) (EC 2.7.4.8), encoded by WP_030493614.1.
- ATP + DGDP ⇌ ADP + DGTP in the cytosol. Nucleoside-diphosphate kinase (ATP:dGDP) (EC 2.7.4.6), encoded by WP_030494077.1.
- DGTP + H2O → DGMP + H+ + Diphosphate in the cytosol. Nucleoside triphosphate pyrophosphorylase (dgtp) (EC 3.6.1.19), encoded by WP_030496699.1.
- DGMP + H2O → Deoxyguanosine + Phosphate in the cytosol. 5'-nucleotidase (dGMP) (EC 3.1.3.89), encoded by WP_030492911.1.
- DGTP + H2O → Deoxyguanosine + Inorganic triphosphate in the cytosol. Nucleoside triphosphate tripolyhydrolase (EC 3.1.5.1), encoded by WP_030498028.1.
- Reduced thioredoxin + UDP → DUDP + H2O + Oxidized thioredoxin in the cytosol. Ribonucleoside-diphosphate reductase (UDP) (EC 1.17.4.1), encoded by WP_030493773.1 or WP_030495088.1 or WP_030496195.1 or (WP_030492714.1 and WP_030492715.1).
- ATP + Flavodoxin (reduced) - obsolete → DATP + H2O + Flavodoxin (oxidized) - obsolete in the cytosol. Ribonucleoside-triphosphate reductase (ATP) (flavodoxin), no gene assigned.
- ATP + DTMP ⇌ ADP + DTDP in the cytosol. DTMP kinase (EC 2.7.4.9), encoded by WP_030495831.1.
- ATP + DTDP ⇌ ADP + DTTP in the cytosol. Nucleoside-diphosphate kinase (ATP:dTDP) (EC 2.7.4.6), encoded by WP_030494077.1.
- DTTP + H2O → DTMP + H+ + Diphosphate in the cytosol. Nucleoside triphosphate pyrophosphorylase (dttp) (EC 3.6.1.19), encoded by WP_030496699.1.
- DTMP + H2O → Phosphate + Thymidine in the cytosol. 5'-nucleotidase (dTMP) (EC 3.1.3.89), encoded by WP_030492911.1 or WP_030496947.1.
- ATP + Thymidine → ADP + DTMP + H+ in the cytosol. Thymidine kinase (ATP:thymidine) (EC 2.7.1.21), encoded by WP_030495124.1.

Genes: WP_030492911.1, WP_030494134.1, WP_030496870.1, WP_030497455.1, WP_030494266.1, WP_030497186.1, WP_081958857.1, WP_081959618.1, WP_030495393.1, WP_030496814.1, WP_030493503.1, WP_030494524.1, WP_030494533.1, WP_030498087.1, WP_051788022.1, WP_030493581.1, WP_030494205.1, WP_030497646.1, WP_051787668.1, WP_081958887.1, WP_036416033.1, WP_030494575.1, WP_081959460.1, WP_030494517.1, WP_030493780.1, WP_030495892.1, WP_030493614.1, WP_030492503.1, WP_030492659.1, WP_030495251.1, WP_030495591.1, WP_030496219.1, WP_030497047.1, WP_030497188.1, WP_051788141.1, WP_081958918.1, WP_030495831.1, WP_030495124.1, WP_030496292.1, WP_030496699.1, WP_030493582.1, WP_030496669.1, WP_030219931.1, WP_030495891.1, WP_030497401.1, WP_030497403.1, WP_030493240.1, WP_036413840.1, WP_030494077.1, WP_030494104.1, WP_030496947.1, WP_030495516.1, WP_063835272.1, WP_030492729.1, WP_030497420.1, WP_030497531.1, WP_030493488.1, WP_030498292.1, WP_030498028.1, WP_030497063.1, WP_030497174.1, WP_030493773.1, WP_030495088.1, WP_030496195.1, WP_030492714.1, WP_030492715.1, WP_030496860.1, WP_030497437.1, WP_030493605.1, WP_030493891.1, WP_030497261.1